EMBL GEMs Inquilinus limosus: Valine, leucine and isoleucine degradation
Organism: Inquilinus limosus
5 reactions and 5 genes.
The model file names no subsystems; reactions are grouped by the subsystem or pathway that their identifiers have in BiGG, VMH, KEGG or MetaCyc, so a group may be only a fragment of its pathway.

reaction | equation | compartment | EC | gene rule | PMID
3-hydroxyacyl-CoA dehydratase (3-hydroxyisobutyryl-CoA) (mitochondria) | H2O + 2-Methylprop-2-enoyl-CoA -> (S)-3-Hydroxyisobutyryl-CoA | cytosol | 4.2.1.17 | - | -
2 Methylprop 2 enoyl CoA  2 Methylbut 2 enoyl CoA | H2O + Trans-2-Methylbut-2-enoyl-CoA <-> (S)-3-Hydroxy-2-methylbutyryl-CoA | cytosol | 4.2.1.17 | WP_088155754.1 or WP_088157313.1 | -
3 hydroxyacyl CoA dehydrogenase  2 Methylacetoacetyl CoA | Nicotinamide adenine dinucleotide + (S)-3-Hydroxy-2-methylbutyryl-CoA <-> H+ + Nicotinamide adenine dinucleotide - reduced + 2-Methyl-3-acetoacetyl-CoA | cytosol | 1.1.1.35 | WP_088154694.1 | -
2-Methylacetyl-CoA thiolase | Coenzyme A + 2-Methyl-3-acetoacetyl-CoA -> Acetyl-CoA + Propanoyl-CoA | cytosol | 2.3.1.9 | WP_088152675.1 or WP_088154696.1 | -
2-oxoisovalerate dehydrogenase (acylating; 3-methyl-2-oxopentanoate) | (S)-3-Methyl-2-oxopentanoate + Coenzyme A + Nicotinamide adenine dinucleotide -> CO2 + Nicotinamide adenine dinucleotide - reduced + 2-Methylbutanoyl-CoA | cytosol | 1.2.1.25 | - | -

Genes: WP_088155754.1, WP_088157313.1, WP_088154694.1, WP_088152675.1, WP_088154696.1